(R)-mevalonate biosynthesis in Thryothorus ludovicianus

Class: Metabolic intermediate biosynthesis. Proteins placed by automatic annotation (unreviewed entries).

Sub-pathway: (R)-mevalonate from acetyl-CoA
Step 2 of 3: hydroxymethylglutaryl-CoA synthase (EC 2.3.3.10). Genes: Hmgcs1 (THRLUD_R02667, A0A7K7Y2T5), Hmgcs2 (THRLUD_R10548, A0A7K7YTR3)
  acetoacetyl-CoA + acetyl-CoA + H2O = (3S)-3-hydroxy-3-methylglutaryl-CoA + CoA + H(+) [RHEA:10188]
Step 3 of 3: hydroxymethylglutaryl-CoA reductase (NADPH) (EC 1.1.1.34). Genes: Hmgcr (THRLUD_R07202, A0A7K7YCE9)
  (R)-mevalonate + 2 NADP(+) + CoA = (3S)-3-hydroxy-3-methylglutaryl-CoA + 2 NADPH + 2 H(+) [RHEA:15989]
